Organism: Roseivivax halotolerans. Proteins placed by automatic annotation (unreviewed entries).

Sub-pathway: 7,8-dihydrofolate from 2-amino-4-hydroxy-6-hydroxymethyl-7,8-dihydropteridine diphosphate and 4-aminobenzoate
Step 1 of 2: dihydropteroate synthase (EC 2.5.1.15). Genes: SAMN05421853_108142 (A0A1I5Z9E8)
  (7,8-dihydropterin-6-yl)methyl diphosphate + 4-aminobenzoate = 7,8-dihydropteroate + diphosphate [RHEA:19949]
Step 2 of 2: tetrahydrofolate synthase (EC 6.3.2.17). Genes: SAMN05421853_10615 (A0A1I5YJZ4)
  (6S)-5,6,7,8-tetrahydrofolyl-(gamma-L-Glu)(n) + L-glutamate + ATP = (6S)-5,6,7,8-tetrahydrofolyl-(gamma-L-Glu)(n+1) + ADP + phosphate + H(+) [RHEA:10580]

Not placed at a step:
Other members. Genes: SAMN05421853_10644 (A0A1I5YL43)

Pathway: tetrahydrofolate biosynthesis (cofactor biosynthesis) in Roseivivax halotolerans.
